Organism: Paracoccus alkanivorans. Proteins placed by automatic annotation (unreviewed entries).

Sub-pathway: L-kynurenine from L-tryptophan
Step 1 of 2: tryptophan 2,3-dioxygenase (EC 1.13.11.11). Genes: kynA (C9E81_17480, A0A3M0M765)
  L-tryptophan + O2 = N-formyl-L-kynurenine [RHEA:24536]

Pathway: L-tryptophan degradation via kynurenine pathway (amino-acid degradation) in Paracoccus alkanivorans.
